Lysine degradation in unclassified Collinsella (metagenomic species pangenome msp_1159)
Subsystem of Gut microbiome atlas model msp_1159, a genome-scale metabolic model of unclassified Collinsella (metagenomic species pangenome msp_1159). It holds 3 reactions.
The model file names no subsystems; reactions are grouped by the subsystem or pathway that their identifiers have in BiGG, VMH, KEGG or MetaCyc, so a group may be only a fragment of its pathway.

reaction | equation | compartment | EC | gene rule | PMID
L-Lysine 2,3-aminomutase | L-Lysine <-> L-beta-Lysine | cytosol | 5.4.3.2 | - | -
4-Trimethylammoniobutanal:NAD+ 1-oxidoreductase | H2O + NAD + 4-Trimethylammoniobutanal -> NADH + 2 H+ + gamma-butyrobetaine | cytosol | 1.2.1.3, 1.2.1.47 | - | -
5,10-Methylenetetrahydrofolate:glycine hydroxymethyltransferase | Glycine + 4-Trimethylammoniobutanal <-> 3-Hydroxy-N6,N6,N6-trimethyl-L-lysine | cytosol | 2.1.2.1, 4.1.2.- | - | -